Malonyl-CoA biosynthesis in Enterococcus ratti

Class: Lipid metabolism. Proteins placed by automatic annotation (unreviewed entries).

Sub-pathway: malonyl-CoA from acetyl-CoA
Step 1 of 1: biotin carboxylase (EC 6.3.4.14). Genes: RV14_GL000328 (A0A1L8WJH2)
  N(6)-biotinyl-L-lysyl-[protein] + hydrogencarbonate + ATP = N(6)-carboxybiotinyl-L-lysyl-[protein] + ADP + phosphate + H(+) [RHEA:13501]
Step 1 of 1: acetyl-CoA carboxytransferase (EC 2.1.3.15). Genes: accD (RV14_GL000329, A0A1L8WJH5), RV14_GL000330 (A0A1L8WJH9)
  N(6)-carboxybiotinyl-L-lysyl-[protein] + acetyl-CoA = N(6)-biotinyl-L-lysyl-[protein] + malonyl-CoA [RHEA:54728]
